DUMP biosynthesis in Methylocaldum marinum

Class: Pyrimidine metabolism. Proteins placed by automatic annotation (unreviewed entries).

Sub-pathway: dUMP from dCTP (dUTP route)
Step 1 of 2: dCTP deaminase (EC 3.5.4.13). Genes: dcd (sS8_0651, A0A250KM34)
  dCTP + H2O + H(+) = dUTP + NH4(+) [RHEA:22680]
Step 2 of 2: dUTP diphosphatase (EC 3.6.1.23). Genes: dut (sS8_4193, A0A250KWT5)
  dUTP + H2O = dUMP + diphosphate + H(+) [RHEA:10248]
